A KEGG organism pathway
Organism: Elizabethkingia bruuniana (Prokaryotes > Bacteria > Bacteroidota > Elizabethkingia)
The steps and any description are KEGG's general ones. This genome's genes are matched to them by orthology.

Genes
  AYC65_14975: DNA polymerase III subunit epsilon [K02342; EC 2.7.7.7]
  AYC65_08465: DNA polymerase III subunit epsilon [K02342; EC 2.7.7.7]
  AYC65_16865: DNA polymerase III subunit epsilon [K02342; EC 2.7.7.7]
  AYC65_03905: DNA polymerase III subunit alpha [K02337; EC 2.7.7.7]
  AYC65_08200: DNA polymerase III subunit gamma/tau [K02343; EC 2.7.7.7]
  AYC65_08585: DNA polymerase III subunit delta' [K02341; EC 2.7.7.7]
  AYC65_11815: DNA polymerase III subunit delta [K02340; EC 2.7.7.7]
  AYC65_10500: DNA polymerase III subunit beta [K02338; EC 2.7.7.7]
  AYC65_18900: replicative DNA helicase [K02314; EC 5.6.2.3]
  AYC65_11460: DNA primase [K02316; EC 2.7.7.101]
  AYC65_04430: single-stranded DNA-binding protein [K03111]
  AYC65_06190: single-stranded DNA-binding protein [K03111]
  AYC65_05420: single-stranded DNA-binding protein [K03111]
  AYC65_18895: ribonuclease HI [K03469; EC 3.1.26.4]
  AYC65_14590: ribonuclease HII [K03470; EC 3.1.26.4]
  AYC65_10275: DNA polymerase I [K02335; EC 2.7.7.7]
  AYC65_11525: DNA ligase (NAD(+)) LigA [K01972; EC 6.5.1.2]

Name of this pathway: DNA replication - Elizabethkingia bruuniana
KEGG pathway egm03030
Class: Genetic Information Processing > Replication and repair
